EMBL GEMs Campylobacter insulaenigrae NCTC 12927: Pyrimidine metabolism
Organism: Campylobacter insulaenigrae NCTC 12927
3 reactions and 2 genes.
The model file names no subsystems; reactions are grouped by the subsystem or pathway that their identifiers have in BiGG, VMH, KEGG or MetaCyc, so a group may be only a fragment of its pathway.

- CTP + H+ + H2O => Ammonium + UTP in the cytosol. DCTP deaminase (EC 3.5.4.13), encoded by dcd.
- H+ + IDP + Phosphoenolpyruvate => ITP + Pyruvate in the cytosol. Pyruvate kinase(5) (EC 2.7.1.40), encoded by pyk.
- ITP + Uridine => H+ + IDP + UMP in the cytosol. Uridine kinase (ITP:Uridine) (EC 2.7.1.48), no gene assigned.

Genes: dcd, pyk